Organism: Desulfobotulus alkaliphilus. Proteins placed by automatic annotation (unreviewed entries).

Sub-pathway: isopentenyl diphosphate from 1-deoxy-D-xylulose 5-phosphate
Step 1 of 6: 1-deoxy-D-xylulose-5-phosphate reductoisomerase (EC 1.1.1.267). Genes: dxr (LZ24_00233, A0A562S8A9)
  2-C-methyl-D-erythritol 4-phosphate + NADP(+) = 1-deoxy-D-xylulose 5-phosphate + NADPH + H(+) [RHEA:13717]
Step 2 of 6: 2-C-methyl-D-erythritol 4-phosphate cytidylyltransferase (EC 2.7.7.60). Genes: ispD (LZ24_02408, A0A562RK09)
  2-C-methyl-D-erythritol 4-phosphate + CTP + H(+) = 4-CDP-2-C-methyl-D-erythritol + diphosphate [RHEA:13429]
Step 3 of 6: 4-(cytidine 5'-diphospho)-2-C-methyl-D-erythritol kinase (EC 2.7.1.148). Genes: ispE (LZ24_01351, A0A562RW07)
  4-CDP-2-C-methyl-D-erythritol + ATP = 4-CDP-2-C-methyl-D-erythritol 2-phosphate + ADP + H(+) [RHEA:18437]
Step 4 of 6: 2-C-methyl-D-erythritol 2,4-cyclodiphosphate synthase (EC 4.6.1.12). Genes: ispF (LZ24_01703, A0A562RT76)
  4-CDP-2-C-methyl-D-erythritol 2-phosphate = 2-C-methyl-D-erythritol 2,4-cyclic diphosphate + CMP [RHEA:23864]
Step 5 of 6: (E)-4-hydroxy-3-methylbut-2-enyl-diphosphate synthase (flavodoxin) (EC 1.17.7.3). Genes: ispG (LZ24_00410, A0A562S6H1)
  (2E)-4-hydroxy-3-methylbut-2-enyl diphosphate + oxidized [flavodoxin] + H2O + 2 H(+) = 2-C-methyl-D-erythritol 2,4-cyclic diphosphate + reduced [flavodoxin] [RHEA:43604]
Step 6 of 6: 4-hydroxy-3-methylbut-2-enyl diphosphate reductase (EC 1.17.7.4). Genes: ispH (LZ24_01277, A0A562RXS1)
  dimethylallyl diphosphate + 2 oxidized [2Fe-2S]-[ferredoxin] + H2O = (2E)-4-hydroxy-3-methylbut-2-enyl diphosphate + 2 reduced [2Fe-2S]-[ferredoxin] + 2 H(+) [RHEA:24825]
  isopentenyl diphosphate + 2 oxidized [2Fe-2S]-[ferredoxin] + H2O = (2E)-4-hydroxy-3-methylbut-2-enyl diphosphate + 2 reduced [2Fe-2S]-[ferredoxin] + 2 H(+) [RHEA:24488]

Pathway: isopentenyl diphosphate biosynthesis via DXP pathway (isoprenoid biosynthesis) in Desulfobotulus alkaliphilus.
